EMBL GEMs Nocardia niwae NBRC 108934 DSM 45340: Folate Metabolism
Organism: Nocardia niwae NBRC 108934 DSM 45340
16 reactions and 14 genes.
The model file names no subsystems; reactions are grouped by the subsystem or pathway that their identifiers have in BiGG, VMH, KEGG or MetaCyc, so a group may be only a fragment of its pathway.

reaction | equation | compartment | EC | gene rule | PMID
Folate reductase | Nicotinamide adenine dinucleotide phosphate - reduced + Folate → 7,8-Dihydrofolate + Nicotinamide adenine dinucleotide phosphate | cytosol | 1.5.1.3 | WP_063024538.1 | -
Glycolaldehyde dehydrogenase | Glycolaldehyde + H2O + Nicotinamide adenine dinucleotide → Glycolate + 2 H+ + Nicotinamide adenine dinucleotide - reduced | cytosol | 1.2.1.21 | WP_063016585.1 or WP_063024963.1 or WP_084489135.1 | -
2-amino-4-hydroxy-6-hydroxymethyldihydropteridine diphosphokinase | ATP + 2 Amino 4 hydroxy 6 hydroxymethyl 7 8 dihydropteridine → AMP + H+ + 2 Amino 4 hydroxy 6 hydroxymethyl 7 8 dihydropteridine diphosphate | cytosol | - | WP_063022199.1 | -
Dihydropteroate synthase | 4-Aminobenzoate + 2 Amino 4 hydroxy 6 hydroxymethyl 7 8 dihydropteridine diphosphate → Dihydropteroate + Diphosphate | cytosol | 2.5.1.15 | WP_063022299.1 or WP_063024029.1 | -
Aminomethyltransferase | 5-Formyltetrahydrofolate + H+ → H2O + 5,10-Methenyltetrahydrofolate | cytosol | 2.1.2.10 | WP_063020285.1 | -
Methenyltetrahydrofolate cyclohydrolase | H2O + 5,10-Methenyltetrahydrofolate ⇌ 10-Formyltetrahydrofolate + H+ | cytosol | 3.5.4.9 | WP_063017960.1 or WP_084488494.1 | -
Formyltetrahydrofolate deformylase | 10-Formyltetrahydrofolate + H2O → Formate + H+ + 5,6,7,8-Tetrahydrofolate | cytosol | 3.5.1.10 | WP_063017516.1 | -
Formate-tetrahydrofolate ligase | ATP + Formate + 5,6,7,8-Tetrahydrofolate → 10-Formyltetrahydrofolate + ADP + Phosphate | cytosol | 6.3.4.3 | WP_063017960.1 | -
Glycine Cleavage System | Glycine + Nicotinamide adenine dinucleotide + 5,6,7,8-Tetrahydrofolate → CO2 + 5,10-Methylenetetrahydrofolate + Nicotinamide adenine dinucleotide - reduced + Ammonium | cytosol | 2.1.2.10 | WP_063019918.1 | -
Methylenetetrahydrofolate dehydrogenase (NADP) | 5,10-Methylenetetrahydrofolate + Nicotinamide adenine dinucleotide phosphate ⇌ 5,10-Methenyltetrahydrofolate + Nicotinamide adenine dinucleotide phosphate - reduced | cytosol | 1.5.1.5 | WP_063017960.1 | -
Tetrahydrofolate aminomethyltransferase | H2O + 5,10-Methenyltetrahydrofolate → 5-Formyltetrahydrofolate + H+ | cytosol | 2.1.2.10 | - | -
5 formethyltetrahydrofolate cyclo ligase | 5-Formyltetrahydrofolate + ATP → ADP + 5,10-Methenyltetrahydrofolate + Phosphate | cytosol | 6.3.3.2 | WP_084489005.1 | -
Methylenetetrahydrofolate dehydrogenase  NAD | 5,10-Methylenetetrahydrofolate + Nicotinamide adenine dinucleotide → 5,10-Methenyltetrahydrofolate + Nicotinamide adenine dinucleotide - reduced | cytosol | 1.5.1.15 | WP_063017960.1 | -
5,10-methylenetetrahydrofolate reductase (NADH) | 2 H+ + 5,10-Methylenetetrahydrofolate + Nicotinamide adenine dinucleotide - reduced → 5-Methyltetrahydrofolate + Nicotinamide adenine dinucleotide | cytosol | 1.5.1.20 | WP_084488753.1 | -
5,10-methylenetetrahydrofolate reductase (NADH) | H+ + 5,10-Methylenetetrahydrofolate + Nicotinamide adenine dinucleotide - reduced → 5-Methyltetrahydrofolate + Nicotinamide adenine dinucleotide | cytosol | 1.5.1.20 | WP_084488753.1 | -
5 10 methylenetetrahydrofolatereductase  NADPH | 2 H+ + 5,10-Methylenetetrahydrofolate + Nicotinamide adenine dinucleotide phosphate - reduced → 5-Methyltetrahydrofolate + Nicotinamide adenine dinucleotide phosphate | cytosol | 1.5.1.20 | WP_084488753.1 | -